DNA damage response > nonhomologous end-joining (NHEJ) repair > KU-helicase-associated DNA exonuclease (WEX)
Spirodela polyrhiza, MapMan bin assignment (MapMan store resource 545)

Identifier: 14.4.2
Parent bin: DNA damage response > nonhomologous end-joining (NHEJ) repair

Genes assigned to this bin (1):
- spipo1g0016500
